Organism: Mycoplasmopsis bovigenitalium 51080. Proteins placed by automatic annotation (unreviewed entries).

Sub-pathway: glycine from L-serine
Step 1 of 1: glycine hydroxymethyltransferase (EC 2.1.2.1). Genes: glyA (MBVG_1540, N9TVK5)
  (6R)-5,10-methylene-5,6,7,8-tetrahydrofolate + glycine + H2O = (6S)-5,6,7,8-tetrahydrofolate + L-serine [RHEA:15481]

Pathway: glycine biosynthesis (amino-acid biosynthesis) in Mycoplasmopsis bovigenitalium 51080.
